EMBL GEMs Pseudooceanicola marinus CECT 7751: genome-scale metabolic model of Pseudooceanicola marinus CECT 7751
Built automatically with CarveMe from the RefSeq genome (Machado et al. 2018, PMID 30192979).

The model has 1708 reactions, 1222 metabolites and 905 genes. Metabolites by compartment: cytosol 864, periplasm 197, extracellular space 161.
The model file names no subsystems; reactions are grouped by the subsystem or pathway that their identifiers have in BiGG, VMH, KEGG or MetaCyc, so a group may be only a fragment of its pathway.

Subsystems (reactions, genes):
- Exchange and demand reactions: 165, 0
- Cofactor and Prosthetic Group Biosynthesis: 129, 105
- Transport, Inner Membrane: 124, 107
- Glycerophospholipid metabolism: 120, 17
- Cell Envelope Biosynthesis: 118, 49
- Alternate Carbon Metabolism: 100, 88
- Nucleotide Salvage Pathway: 97, 62
- Transport, Outer Membrane Porin: 81, 4
- Transport: 76, 84
- Membrane Lipid Metabolism: 59, 39
- Arginine and proline metabolism: 36, 34
- Inorganic Ion Transport and Metabolism: 29, 31
- Transport, extracellular: 24, 12
- Oxidative Phosphorylation: 24, 27
- Purine and Pyrimidine Biosynthesis: 20, 22
- Valine, leucine, and isoleucine metabolism: 19, 23
- Tyrosine, Tryptophan, and Phenylalanine Metabolism: 19, 25
- Glycolysis / Gluconeogenesis: 18, 21
- Lysine metabolism: 17, 13
- Aromatic Compounds Degradation, B Ketoadipate pathway: 17, 12
- Murein Recycling: 17, 19
- Histidine metabolism: 16, 19
- Lipopolysaccharide Biosynthesis / Recycling: 15, 9
- Methionine Metabolism: 14, 10
- Folate Metabolism: 14, 16
- PHAs Metabolism: 14, 2
- Transport, Outer Membrane: 13, 2
- Reactions with no subsystem: 13, 11
- Threonine and Lysine Metabolism: 12, 18
- Pentose phosphate pathway: 12, 11
- Pyruvate metabolism: 11, 13
- Murein Biosynthesis: 11, 11
- Citric Acid Cycle: 9, 11
- Cysteine Metabolism: 9, 18
- Glycine and Serine Metabolism: 9, 10
- 4 hydroxyphenylacetate catabolism: 8, 5
- Nitrogen metabolism: 8, 7
- Carbohydrates and related molecules: 7, 3
- Nucleotides and nucleic acids: 6, 5
- Aromatic Compound degradation: 6, 7
- Lipids: 6, 4
- Vitamins and Cofactor Biosynthesis: 6, 4
- Amino acids and related molecules: 6, 5
- Alanine and Aspartate Metabolism: 5, 8
- Polyprenyl Metabolism: 5, 2
- Central Metabolism: 5, 8
- Glutamate metabolism: 5, 8
- Anaplerotic Reactions: 5, 7
- Nucleotides: 4, 4
- Sulfur metabolism: 4, 4
- Amino Acid Metabolism: 4, 4
- Energy Metabolism: 4, 4
- Valine, leucine and isoleucine degradation: 4, 3
- Methylglyoxal Metabolism: 4, 4
- Glycolysis: 3, 2
- Aromatic Acid Breakdown: 3, 4
- Fatty Acid Degradation: 3, 6
- Riboflavin metabolism: 3, 4
- Nucleotide Metabolism: 3, 3
- TCA cycle: 3, 4
- Glycerolipid metabolism: 3, 6
- Aromatic Compounds Degradation, Toluene Pathway: 3, 2
- Other Amino Acid Metabolism: 3, 3
- Folate biosynthesis: 3, 1
- Pyrimidine catabolism: 3, 2
- Fatty acid activation: 3, 5
- Fatty Acid Metabolism: 3, 0
- Fructose and mannose metabolism: 3, 3
- Phosphate and sulfur: 3, 1
- Glyoxylate and dicarboxylate metabolism: 3, 6
- Glycine, serine, alanine, and threonine metabolism: 3, 3
- Fatty acid synthesis: 3, 2
- Pentose and glucuronate interconversions: 3, 2
- Propanoate metabolism: 2, 1
- Glycine, serine and threonine metabolism: 2, 3
- Alternate Carbon and Nitrogen source, Amines and Polyamines Metabolism: 2, 3
- Starch and sucrose metabolism: 2, 2
- Butanoate metabolism: 2, 2
- Pyrimidine metabolism: 2, 2
- Secondary transporters: 2, 0
- Galactose metabolism: 2, 0
- Glucan Metabolism: 2, 1
- Glyoxylate Metabolism: 2, 4
- Tyrosine metabolism: 2, 2
- NAD Metabolism: 2, 3
- Biomass and maintenance functions: 2, 2
- Gluconeogenesis: 2, 1
- Respiration: 2, 2
- Xylan Metabolism: 2, 1
- Benzoate degradation: 1, 2
- Urea cycle and metabolism of amino groups: 1, 1
- Pyruvate Met: 1, 1
- Coenzymes and prosthetic groups: 1, 1
- Purine metabolism (De novo): 1, 2
- IMP Biosynthesis: 1, 2
- Stickland Reaction: 1, 1
- Redox Metabolism: 1, 2
- Cellulose Metabolism: 1, 0
- Other function: 1, 1
- Methane metabolism: 1, 4
- Membrane bioenergetics: 1, 0
- Photosynthesis: 1, 0
- Putative Transporters: 1, 0
- One carbon pool by folate: 1, 1
- Membrane Metabolism: 1, 0
- Purine metabolism: 1, 1
- Terpenoid backbone biosynthesis: 1, 1
- Fatty acid elongation: 1, 2
- Laminarine Metabolism: 1, 1
- Inositol phosphate metabolism: 1, 0
- 1 2 Propanediol Catabolism: 1, 1
- Inositol Metabolism: 1, 1
- Other: 1, 0
- Glutathione metabolism: 1, 2
- Cofactor Metabolism: 1, 0
- Glycogen and sucrose metabolism: 1, 1
- Alanine, aspartate and glutamate metabolism: 1, 1
- Oxidoreduction of electron transfer metabolites: 1, 1
- SUCC transport: 1, 1
- Cofactor and Prosthetic Group Metabolism: 1, 3
- ATP-driven transport: 1, 5
- Thiamine metabolism: 1, 0
- Tryptophan metabolism: 1, 3
- UREA CYCLE: 1, 7
- Transport, ABC system: 1, 5

Biomass reaction Biomass reaction: 0.000215957 10-Formyltetrahydrofolate + 0.497466 L-Alanine + 0.000215957 S-Adenosyl-L-methionine + 0.286451 L-Arginine + 0.233442 L-Asparagine + 0.233442 L-Aspartate + 52.4155 ATP + 0.00504062 Calcium + 0.00504062 Chloride + 0.000557809 Coenzyme A + 9.68419e-05 Co2+ + 0.129292 CTP + 0.000686609 Cu2+ + 0.0886878 L-Cysteine + 0.0253397 DATP + 0.0261638 DCTP + 0.0261638 DGTP + 0.0253397 DTTP + 0.000215957 Flavin adenine dinucleotide oxidized + 0.00650293 Fe2+ + 0.00756142 Fe3+ + 0.254849 L-Glutamine + 0.254849 L-Glutamate + 0.59329 Glycine + 0.208303 GTP + 47.0666 H2O + 0.0917461 L-Histidine + 0.281354 L-Isoleucine + 0.189029 Potassium + 0.436303 L-Leucine + 0.332324 L-Lysine + 0.148832 L-Methionine + 0.00840103 Magnesium + 0.000215957 5,10-Methylenetetrahydrofolate + 0.000669178 Mn2+ + 9.68419e-05 Menaquinol 8 + 0.00177318 Nicotinamide adenine dinucleotide + 0.000432883 Nicotinamide adenine dinucleotide phosphate + 0.179414 L-Phenylalanine + 0.214074 L-Proline + 0.000215957 Pyridoxal 5'-phosphate + 0.000215957 Riboflavin + 0.208977 L-Serine + 0.004201 Sulfate + 0.000215957 5,6,7,8-Tetrahydrofolate + 0.000215957 Thiamine diphosphate + 0.245675 L-Threonine + 0.0550478 L-Tryptophan + 0.133541 L-Tyrosine + 0.0968419 Undecaprenyl-diphospho-N-acetylmuramoyl-(N-acetylglucosamine)-L-ala-D-glu-meso-2,6-diaminopimeloyl-D-ala-D-ala + 0.139553 UTP + 0.409798 L-Valine + 0.000330231 Zinc => 52.2462 ADP + 52.2462 H+ + 52.242 Phosphate + 0.749462 Diphosphate